A KEGG organism pathway
Organism: Flavivirga abyssicola (Prokaryotes > Bacteria > Bacteroidota > Flavivirga)
Genes are placed on KEGG's reference pathway by orthology. The organism may not use every step.

## Genes
* Q4Q34_00125: 16S ribosomal RNA [K01977]
* Q4Q34_03385: 16S ribosomal RNA [K01977]
* rrf (Q4Q34_00105): 5S ribosomal RNA [K01985]
* rrf (Q4Q34_03365): 5S ribosomal RNA [K01985]
* rpsA (Q4Q34_16450): 30S ribosomal protein S1 [K02945]
* rpsB (Q4Q34_09450): 30S ribosomal protein S2 [K02967]
* rpsC (Q4Q34_11495): 30S ribosomal protein S3 [K02982]
* rpsD (Q4Q34_11590): 30S ribosomal protein S4 [K02986]
* rpsE (Q4Q34_11550): 30S ribosomal protein S5 [K02988]
* rpsF (Q4Q34_00455): 30S ribosomal protein S6 [K02990]
* rpsG (Q4Q34_11450): 30S ribosomal protein S7 [K02992]
* rpsH (Q4Q34_11535): 30S ribosomal protein S8 [K02994]
* rpsI (Q4Q34_09455): 30S ribosomal protein S9 [K02996]
* rpsJ (Q4Q34_11460): 30S ribosomal protein S10 [K02946]
* rpsK (Q4Q34_11585): 30S ribosomal protein S11 [K02948]
* rpsL (Q4Q34_11445): 30S ribosomal protein S12 [K02950]
* rpsM (Q4Q34_11580): 30S ribosomal protein S13 [K02952]
* rpsN (Q4Q34_11530): 30S ribosomal protein S14 [K02954]
* rpsO (Q4Q34_02915): 30S ribosomal protein S15 [K02956]
* Q4Q34_05060: 30S ribosomal protein S16 [K02959]
* rpsQ (Q4Q34_11510): 30S ribosomal protein S17 [K02961]
* rpsR (Q4Q34_00450): 30S ribosomal protein S18 [K02963]
* rpsS (Q4Q34_11485): 30S ribosomal protein S19 [K02965]
* rpsT (Q4Q34_13610): 30S ribosomal protein S20 [K02968]
* rpsU (Q4Q34_04705): 30S ribosomal protein S21 [K02970]
* rpsU (Q4Q34_12645): 30S ribosomal protein S21 [K02970]
* rplA (Q4Q34_12705): 50S ribosomal protein L1 [K02863]
* rplB (Q4Q34_11480): 50S ribosomal protein L2 [K02886]
* rplC (Q4Q34_11465): 50S ribosomal protein L3 [K02906]
* rplD (Q4Q34_11470): 50S ribosomal protein L4 [K02926]
* rplE (Q4Q34_11525): 50S ribosomal protein L5 [K02931]
* rplF (Q4Q34_11540): 50S ribosomal protein L6 [K02933]
* rplI (Q4Q34_00445): 50S ribosomal protein L9 [K02939]
* rplJ (Q4Q34_12710): 50S ribosomal protein L10 [K02864]
* rplK (Q4Q34_12700): 50S ribosomal protein L11 [K02867]
* rplL (Q4Q34_12715): 50S ribosomal protein L7/L12 [K02935]
* rplM (Q4Q34_09460): 50S ribosomal protein L13 [K02871]
* rplN (Q4Q34_11515): 50S ribosomal protein L14 [K02874]
* rplO (Q4Q34_11560): 50S ribosomal protein L15 [K02876]
* rplP (Q4Q34_11500): 50S ribosomal protein L16 [K02878]
* rplQ (Q4Q34_11600): 50S ribosomal protein L17 [K02879]
* rplR (Q4Q34_11545): 50S ribosomal protein L18 [K02881]
* rplS (Q4Q34_00070): 50S ribosomal protein L19 [K02884]
* rplT (Q4Q34_00145): 50S ribosomal protein L20 [K02887]
* rplU (Q4Q34_05505): 50S ribosomal protein L21 [K02888]
* rplV (Q4Q34_11490): 50S ribosomal protein L22 [K02890]
* rplW (Q4Q34_11475): 50S ribosomal protein L23 [K02892]
* rplX (Q4Q34_11520): 50S ribosomal protein L24 [K02895]
* Q4Q34_08695: 50S ribosomal protein L25/general stress protein Ctc [K02897]
* rpmA (Q4Q34_05500): 50S ribosomal protein L27 [K02899]
* rpmB (Q4Q34_01275): 50S ribosomal protein L28 [K02902]
* rpmC (Q4Q34_11505): 50S ribosomal protein L29 [K02904]
* rpmD (Q4Q34_11555): 50S ribosomal protein L30 [K02907]
* Q4Q34_13240: type B 50S ribosomal protein L31 [K02909]
* rpmF (Q4Q34_07855): 50S ribosomal protein L32 [K02911]
* rpmG (Q4Q34_01270): 50S ribosomal protein L33 [K02913]
* rpmH (Q4Q34_13305): 50S ribosomal protein L34 [K02914]
* rpmI (Q4Q34_00140): 50S ribosomal protein L35 [K02916]
* ykgO (Q4Q34_11575): type B 50S ribosomal protein L36 [K02919]

This pathway is Ribosome - Flavivirga abyssicola.
KEGG pathway fay03010
Class: Genetic Information Processing > Translation
